L-phenylalanine biosynthesis in Capnocytophaga cynodegmi

Class: Amino-acid biosynthesis. Proteins placed by automatic annotation (unreviewed entries).

Sub-pathway: phenylpyruvate from prephenate
Step 1 of 1: prephenate dehydratase (EC 4.2.1.51). Genes: CCYN2B_110119 (A0A0B7GZL2)
  prephenate + H(+) = 3-phenylpyruvate + CO2 + H2O [RHEA:21648]
